Organism: Edaphobacter flagellatus HZ411, genome GCF_025264665.1 (Acidobacteriota); 4 of 7 orthologous groups of one pathway present.

- Dcd, dCTP deaminase (COG0717; EC 3.5.4.13): KFE13_RS04665 (WP_260706011.1, 184 aa)
- Dut, dUTP pyrophosphatase (dUTPase) (COG0756; EC 3.6.1.23): KFE13_RS11625 (WP_260703291.1, 145 aa)
- ThyX, Thymidylate synthase, FAD-dependent (COG1351; EC 2.1.1.148): KFE13_RS14135 (WP_260703751.1, 526 aa)
- Tmk, Thymidylate kinase (COG0125; EC 2.7.4.9): KFE13_RS02845 (WP_260705630.1, 224 aa)
Not found in this genome: NrdD (COG1328), Dut2 (COG4508), ThyA (COG0207)

Pathway or system: Thymidylate biosynthesis.
